Isopentenyl diphosphate biosynthesis via DXP pathway in Saccharothrix violaceirubra

Class: Isoprenoid biosynthesis. Proteins placed by automatic annotation (unreviewed entries).

Sub-pathway: isopentenyl diphosphate from 1-deoxy-D-xylulose 5-phosphate
Step 1 of 6: 1-deoxy-D-xylulose-5-phosphate reductoisomerase (EC 1.1.1.267). Genes: dxr (F4559_001330, A0A7W7T0C6)
  2-C-methyl-D-erythritol 4-phosphate + NADP(+) = 1-deoxy-D-xylulose 5-phosphate + NADPH + H(+) [RHEA:13717]
Step 2 of 6: 2-C-methyl-D-erythritol 4-phosphate cytidylyltransferase (EC 2.7.7.60). Genes: ispD (F4559_006201, A0A7W7T930)
  2-C-methyl-D-erythritol 4-phosphate + CTP + H(+) = 4-CDP-2-C-methyl-D-erythritol + diphosphate [RHEA:13429]
Step 3 of 6: 4-(cytidine 5'-diphospho)-2-C-methyl-D-erythritol kinase (EC 2.7.1.148). Genes: ispE (F4559_005927, A0A7W7WZ97)
  4-CDP-2-C-methyl-D-erythritol + ATP = 4-CDP-2-C-methyl-D-erythritol 2-phosphate + ADP + H(+) [RHEA:18437]
Step 4 of 6: 2-C-methyl-D-erythritol 2,4-cyclodiphosphate synthase (EC 4.6.1.12). Genes: ispF (F4559_006202, A0A7W7T940)
  4-CDP-2-C-methyl-D-erythritol 2-phosphate = 2-C-methyl-D-erythritol 2,4-cyclic diphosphate + CMP [RHEA:23864]
Step 5 of 6: (E)-4-hydroxy-3-methylbut-2-enyl-diphosphate synthase (flavodoxin) (EC 1.17.7.3). Genes: ispG (F4559_001332, A0A7W7SZS7)
  (2E)-4-hydroxy-3-methylbut-2-enyl diphosphate + oxidized [flavodoxin] + H2O + 2 H(+) = 2-C-methyl-D-erythritol 2,4-cyclic diphosphate + reduced [flavodoxin] [RHEA:43604]
Step 6 of 6: 4-hydroxy-3-methylbut-2-enyl diphosphate reductase (EC 1.17.7.4). Genes: ispH (F4559_005820, A0A7W7WYY5)
  isopentenyl diphosphate + 2 oxidized [2Fe-2S]-[ferredoxin] + H2O = (2E)-4-hydroxy-3-methylbut-2-enyl diphosphate + 2 reduced [2Fe-2S]-[ferredoxin] + 2 H(+) [RHEA:24488]
  dimethylallyl diphosphate + 2 oxidized [2Fe-2S]-[ferredoxin] + H2O = (2E)-4-hydroxy-3-methylbut-2-enyl diphosphate + 2 reduced [2Fe-2S]-[ferredoxin] + 2 H(+) [RHEA:24825]
Step 6 of 6: 4-hydroxy-3-methylbut-2-enyl diphosphate reductase (EC 1.17.7.4). Genes: ispH (F4559_002157, A0A7W7T1F4)
  dimethylallyl diphosphate + 2 oxidized [2Fe-2S]-[ferredoxin] + H2O = (2E)-4-hydroxy-3-methylbut-2-enyl diphosphate + 2 reduced [2Fe-2S]-[ferredoxin] + 2 H(+) [RHEA:24825]
  isopentenyl diphosphate + 2 oxidized [2Fe-2S]-[ferredoxin] + H2O = (2E)-4-hydroxy-3-methylbut-2-enyl diphosphate + 2 reduced [2Fe-2S]-[ferredoxin] + 2 H(+) [RHEA:24488]
